A KEGG organism pathway
Organism: Eikenella exigua (Prokaryotes > Bacteria > Betaproteobacteria > Eikenella)
Genes are placed on KEGG's reference pathway by orthology. The organism may not use every step.

[Genes]
- EZJ17_08375: F0F1 ATP synthase subunit alpha [K02111; EC 7.1.2.2, 7.2.2.1]
- atpD (EZJ17_08365): F0F1 ATP synthase subunit beta [K02112; EC 7.1.2.2, 7.2.2.1]
- atpG (EZJ17_08370): F0F1 ATP synthase subunit gamma [K02115]
- EZJ17_08380: F0F1 ATP synthase subunit delta [K02113]
- EZJ17_08360: F0F1 ATP synthase subunit epsilon [K02114]
- atpB (EZJ17_08395): F0F1 ATP synthase subunit [K02108]
- EZJ17_08385: F0F1 ATP synthase subunit
- atpE (EZJ17_08390): F0F1 ATP synthase subunit [K02110]

The pathway described above: Oxidative phosphorylation - Eikenella exigua
KEGG pathway eex00190
Class: Metabolism > Energy metabolism

[Modules complete in this genome]
- F-type ATPase, prokaryotes and chloroplasts (M00157)
